UDP-alpha-D-xylose biosynthesis in Pseudozyma hubeiensis SY62

Class: Nucleotide-sugar biosynthesis. Proteins placed by automatic annotation (unreviewed entries).

Sub-pathway: UDP-alpha-D-xylose from UDP-alpha-D-glucuronate
Step 1 of 1: UDP-glucuronate decarboxylase (EC 4.1.1.35). Genes: PHSY_001579 (R9P7D4)
  UDP-alpha-D-glucuronate + H(+) = UDP-alpha-D-xylose + CO2 [RHEA:23916]
